Organism: Monodelphis domestica
Source: TargetScanHuman 8.0
Method: default predictions from seed matches in 3' UTRs; a lower score predicts stronger repression; sites lie in this species' sequence aligned to the human 3' UTR, and genes are matched by the human symbol

Cumulative weighted context++ score -0.4 or lower (37):
- RNF11 (ring finger protein 11)
- FBXW4 (F-box and WD repeat domain containing 4)
- AP1AR (adaptor related protein complex 1 associated regulatory protein)
- RAP1B (RAP1B, member of RAS oncogene family)
- NFXL1 (nuclear transcription factor, X-box binding like 1)
- RAP1A (RAP1A, member of RAS oncogene family)
- BCL2L11 (BCL2 like 11)
- GBA2 (glucosylceramidase beta 2)
- SEMA4A (semaphorin 4A)
- RAP2C (RAP2C, member of RAS oncogene family)
- DNAJB12 (DnaJ heat shock protein family (Hsp40) member B12)
- RNF138 (ring finger protein 138)
- MIDN
- ARK2C (arkadia (RNF111) C-terminal like ring finger ubiquitin ligase 2C)
- PRKCH (protein kinase C eta)
- MOCS1 (molybdenum cofactor synthesis 1)
- LMBR1L (limb development membrane protein 1 like)
- KCNK2 (potassium two pore domain channel subfamily K member 2)
- ZNF654 (zinc finger protein 654)
- BHLHE22 (basic helix-loop-helix family member e22)
- NEFM (neurofilament medium chain)
- RASA1 (RAS p21 protein activator 1)
- USP2 (ubiquitin specific peptidase 2)
- RANBP10 (RAN binding protein 10)
- DENND10 (DENN domain containing 10)
- DEPDC1B (DEP domain containing 1B)
- CDV3 (CDV3 homolog)
- TMEM161B (transmembrane protein 161B)
- GPAT3 (glycerol-3-phosphate acyltransferase 3)
- CDH7 (cadherin 7)
- B3GNT5 (UDP-GlcNAc:betaGal beta-1,3-N-acetylglucosaminyltransferase 5)
- STRADB (STE20 related adaptor beta)
- UGCG (UDP-glucose ceramide glucosyltransferase)
- DAZAP1 (DAZ associated protein 1)
- FAM78B (family with sequence similarity 78 member B)
- FST (follistatin)
- HNF1B (HNF1 homeobox B)

Score from -0.4 to -0.2 (90):
FAM107B NREP MATR3 MRTFB CCT3 APPL2 TOP1 CNOT6 GSK3B RNF2 NSD2 SEMA6A ADAM19 AVL9 DKFZP761J1410 PEA15 SPTLC2 C6orf47 TAF7L C1orf106 VGLL3 FREM2 RASL10B LARP1 TSHZ1
UCK1 SNN YOD1 NEUROD1 SEMA4B MIX23 NDST1 DCP2 CCNC ACSL6 MROH8 PLOD2 ROR1 DNAH10OS UCP2 APBA1 RAP2A TNFRSF19 ARID5B MXI1 LMBR1 KIAA1239 IGFBP5 MIA3 STX6
RAB5C KCNJ2 MFN1 DUSP16 S1PR1 CHMP7 MBNL3 PLCL2 PTGER4 UBTF GRIP1 CCDC117 DENND4B KLHL3 MTMR14 LHFPL2 USF3 PIM1 UBALD2 PURA STC2 KLF6 MLLT1 TMED8 ZNF217
LRFN2 BBC3 ACVR1B LONRF2 DNAJC16 SESN1 MEF2A CAMK2B ETS1 PTPRD DUSP8 WDTC1 RAB8A BNIP3L DCAF17

Score weaker than -0.2, or not scored (158):
AAK1, ABRAXAS2, ADCY9, ADD3, AGO3, AMOTL2, ARFGEF1, ARHGAP19-SLIT1, ARID2, ATF7IP, ATL2, ATP2A2, ATP6V0A2, ATXN7L3, ATXN7L3B, AXL, BACE1, BBS1, BRD1, BTAF1, BZW1, C20orf112, CAMK2D, CCDC144A, CCDC171,
CDC14A, CDKN1B, CELF2, CHD5, CHL1, CIRBP, CLCN3, CSNK1G1, DLL1, DTNA, EBF3, ELL, EML4, EPHA8, EVX1, EYA4, FAM168B, FURIN, FZD5, GAD1, GIGYF1, GOSR1, GRAMD1B, HAUS5, HIC1,
HIC2, HNRNPA0, IGF2BP1, IL1R1, INSIG1, IPMK, KAT6A, KAT6B, KAT7, KIAA1549L, KIF2A, KLHL15, KLHL24, KPNA4, LAMC1, LBR, LMTK2, LOX, LYRM2, MAGI1, MB21D2, MBD5, MCTP2, MED13, MEIS2,
MEX3A, MGAT4A, MKX, MOB1B, NAIF1, NCOA1, NEDD4L, NET1, NFAT5, NFIB, NFIX, NLK, NLN, NOVA2, NPAT, NUDT3, OPN1SW, PARL, PCDH10, PCDH17, PDE3A, PGM3, PHC1, PHLPP2, PIK3IP1,
PKDCC, PLAG1, PODNL1, POLR3H, PPP2R2D, PRDM1, PTGFRN, PURB, RALA, RAPGEF1, RASSF7, RBM27, RER1, RGP1, RIMS2, RPS6KB1, RSBN1L, SAMD4B, SCEL, SCN3A, SEMA5A, SEMA6C, SH3PXD2A, SKIDA1, SLC12A6,
SNAP91, SOCS4, SOCS6, SP6, SPIN1, SRL, SRRD, SSR1, SZRD1, TAOK1, TBC1D30, TCERG1, TENM1, TLL1, TNKS, TP53INP1, TRIM24, TSC22D2, TSHZ2, TSPAN14, UTP25, VSTM4, VTI1A, WAPL, WDR91,
XIRP1, XKR4, XYLT1, YBX2, ZBTB20, ZBTB44, ZCCHC14, ZDHHC14

microRNA family: miR-24-3p (seed GGCUCAG)
Members: mdo-miR-24-3p UGGCUCAGUUCAGCAG
